L-phenylalanine degradation in Micromonospora chokoriensis

Class: Amino-acid degradation. Proteins placed by automatic annotation (unreviewed entries).

Other members. Genes: GA0070612_1604 (A0A1C4VML5)
